MapMan bin: Nutrient uptake > metal homeostasis > iron > regulation
Species: Beta vulgaris
Database: MapMan bin assignment (PLAZA 5.0)
Identifier: 25.4.2.1
Parent bin: Nutrient uptake > metal homeostasis > iron
Child terms with annotated genes: Nutrient uptake > metal homeostasis > iron > regulation > iron-binding sensor (HRZ/BRUTUS) (1); Nutrient uptake > metal homeostasis > iron > regulation > signal transduction factor (PRI1) (2); Nutrient uptake > metal homeostasis > iron > regulation > iron homeostasis regulator (POPEYE) (2); Nutrient uptake > metal homeostasis > iron > regulation > iron uptake regulator (FIT) (1); Nutrient uptake > metal homeostasis > iron > regulation > bHLH-Ib-class iron/copper homeostasis regulator (5); Nutrient uptake > metal homeostasis > iron > regulation > bHLH-IVa-class iron homeostasis regulator (9)

Nutrient uptake > metal homeostasis > iron > regulation > iron-binding sensor (HRZ/BRUTUS) (1):
EL10Ac6g14339

Nutrient uptake > metal homeostasis > iron > regulation > signal transduction factor (PRI1) (2):
EL10Ac3g05030, EL10Ac4g07986

Nutrient uptake > metal homeostasis > iron > regulation > iron homeostasis regulator (POPEYE) (2):
EL10Ac7g16410, EL10Ac9g21441

Nutrient uptake > metal homeostasis > iron > regulation > iron uptake regulator (FIT) (1):
EL10Ac9g22622

Nutrient uptake > metal homeostasis > iron > regulation > bHLH-Ib-class iron/copper homeostasis regulator (5):
EL10Ac3g07220, EL10As5g23565, EL10Ac3g07228, EL10Ac3g07224, EL10Ac3g07221

Nutrient uptake > metal homeostasis > iron > regulation > bHLH-IVa-class iron homeostasis regulator (9):
EL10Ac3g04978, EL10Ac6g13290, EL10Ac6g13292, EL10Ac6g13293, EL10Ac6g13294, EL10Ac6g14580, EL10Ac8g19291, EL10Ac9g22142, EL10Ac9g22143
